Pyruvate metabolism - Methylobacterium radiodurans
KEGG pathway meti00620
Organism: Methylobacterium radiodurans (Prokaryotes > Bacteria > Alphaproteobacteria > Methylobacterium)
Projected from a reference pathway through KEGG orthologs, so not all of it need apply to this organism.
Class: Metabolism > Carbohydrate metabolism

[Pyruvate oxidation, pyruvate => acetyl-CoA (module M00307, complete in this genome)]
1) Pyruvate + Thiamin diphosphate => 2-(alpha-Hydroxyethyl)thiamine diphosphate. Pyruvate + Thiamin diphosphate <=> 2-(alpha-Hydroxyethyl)thiamine diphosphate + CO2 (R00014, EC 1.2.4.1). Catalysed by pyruvate dehydrogenase E1 component subunit alpha: pdhA (DK427_12385); pyruvate dehydrogenase E1 component subunit beta: DK427_12390; pyruvate dehydrogenase E1 component: aceE (DK427_04350), DK427_19250.
2) 2-(alpha-Hydroxyethyl)thiamine diphosphate + Enzyme N6-(lipoyl)lysine <=> [Dihydrolipoyllysine-residue acetyltransferase] S-acetyldihydrolipoyllysine + Thiamin diphosphate (R03270, EC 1.2.4.1). Catalysed by pyruvate dehydrogenase E1 component subunit alpha: pdhA; pyruvate dehydrogenase E1 component subunit beta: DK427_12390; pyruvate dehydrogenase E1 component: aceE, DK427_19250.
3) [Dihydrolipoyllysine-residue acetyltransferase] S-acetyldihydrolipoyllysine <=> Acetyl-CoA + Enzyme N6-(dihydrolipoyl)lysine. Acetyl-CoA + Enzyme N6-(dihydrolipoyl)lysine <=> CoA + [Dihydrolipoyllysine-residue acetyltransferase] S-acetyldihydrolipoyllysine (R02569, EC 2.3.1.12). Catalysed by pyruvate dehydrogenase E2 component (dihydrolipoyllysine-residue acetyltransferase): aceF (DK427_04345), DK427_12405.
Alternative to steps 1-3: Pyruvate => Acetyl-CoA. Pyruvate + CoA + NAD+ <=> Acetyl-CoA + CO2 + NADH + H+ (R00209, EC 1.2.1.104). Catalysed by pyruvate dehydrogenase E1 component subunit alpha: pdhA; pyruvate dehydrogenase E1 component subunit beta: DK427_12390; pyruvate dehydrogenase E1 component: aceE, DK427_19250; dihydrolipoyl dehydrogenase: lpdA (DK427_04340), DK427_12520, lpdA (DK427_12410), DK427_01965; pyruvate dehydrogenase E2 component (dihydrolipoyllysine-residue acetyltransferase): aceF, DK427_12405.
4) Enzyme N6-(dihydrolipoyl)lysine <=> Enzyme N6-(lipoyl)lysine. Enzyme N6-(dihydrolipoyl)lysine + NAD+ <=> Enzyme N6-(lipoyl)lysine + NADH + H+ (R07618, EC 1.8.1.4). Catalysed by dihydrolipoyl dehydrogenase: lpdA, DK427_12520, DK427_01965.

[CAM (Crassulacean acid metabolism), dark (module M00168, complete in this genome)]
1) Phosphoenolpyruvate + CO2 => Oxaloacetate. Orthophosphate + Oxaloacetate <=> H2O + Phosphoenolpyruvate + CO2 (R00345, EC 4.1.1.31). Catalysed by phosphoenolpyruvate carboxylase: DK427_15550, DK427_05705.
2) Oxaloacetate <=> (S)-Malate. (S)-Malate + NAD+ <=> Oxaloacetate + NADH + H+ (R00342, EC 1.1.1.37). Catalysed by malate dehydrogenase: mdh (DK427_01930).

[CAM (Crassulacean acid metabolism), light (module M00169, complete in this genome)]
1) (S)-Malate <=> Pyruvate + CO2. (S)-Malate + NADP+ <=> Pyruvate + CO2 + NADPH + H+ (R00216, EC 1.1.1.40). Catalysed by malate dehydrogenase (oxaloacetate-decarboxylating)(NADP+): DK427_20520.
2) Pyruvate <=> Phosphoenolpyruvate. ATP + Pyruvate + Orthophosphate <=> AMP + Phosphoenolpyruvate + Diphosphate (R00206, EC 2.7.9.1). Catalysed by pyruvate, orthophosphate dikinase: DK427_11800.

[Further reactions]
Acetyl phosphate <=> Acetate. ATP + Acetate <=> ADP + Acetyl phosphate (R00315, EC 2.7.2.1). Catalysed by acetate kinase: DK427_11900.
Phosphoenolpyruvate => Pyruvate. ATP + Pyruvate <=> ADP + Phosphoenolpyruvate (R00200, EC 2.7.1.40). Catalysed by pyruvate kinase: pyk (DK427_24575), pyk (DK427_08975), pyk (DK427_04355).
Acetyl phosphate => Acetate. Acetyl phosphate + H2O <=> Acetate + Orthophosphate (R00317, EC 3.6.1.7). Catalysed by acylphosphatase: DK427_21955.
Acetate <=> Acetyl adenylate. ATP + Acetate <=> Diphosphate + Acetyl adenylate (R00316, EC 6.2.1.1). Catalysed by acetyl-CoA synthetase: DK427_00845, acs (DK427_14770).
Acetyl adenylate <=> Acetyl-CoA. Acetyl adenylate + CoA <=> AMP + Acetyl-CoA (R00236, EC 6.2.1.1). Catalysed by acetyl-CoA synthetase: DK427_00845, acs.
Acetyl-CoA => Acetoacetyl-CoA. 2 Acetyl-CoA <=> CoA + Acetoacetyl-CoA (R00238, EC 2.3.1.9). Catalysed by acetyl-CoA C-acetyltransferase: DK427_13055, DK427_11265, DK427_05735, DK427_02330.
Acetyl-CoA => (S)-Malate. (S)-Malate + CoA <=> Acetyl-CoA + H2O + Glyoxylate (R00472, EC 2.3.3.9). Catalysed by malate synthase: DK427_01380, DK427_04435.
Pyruvate => Acetate. Pyruvate + Ubiquinone + H2O <=> Acetate + Ubiquinol + CO2 (R03145, EC 1.2.5.1). Catalysed by pyruvate dehydrogenase (quinone): DK427_15295.
Acetyl-CoA => Malonyl-CoA. ATP + Acetyl-CoA + HCO3- <=> ADP + Orthophosphate + Malonyl-CoA (R00742, EC 6.4.1.2). Catalysed by acetyl-CoA carboxylase, biotin carboxylase subunit: accC (DK427_02565); acetyl-CoA carboxylase carboxyl transferase subunit alpha: DK427_11475; acetyl-CoA carboxylase carboxyl transferase subunit beta: DK427_06260; acetyl-CoA carboxylase biotin carboxyl carrier protein: accB (DK427_02570).
Acetyl-CoA <=> Acetate. Acetyl-CoA + Propanoate <=> Acetate + Propanoyl-CoA (R00928, EC 2.8.3.1). Catalysed by propionate CoA-transferase: DK427_10060, DK427_13155.
Acetyl-CoA => alpha-Isopropylmalate. alpha-Isopropylmalate + CoA <=> Acetyl-CoA + 3-Methyl-2-oxobutanoic acid + H2O (R01213, EC 2.3.3.13). Catalysed by 2-isopropylmalate synthase: DK427_08090.
(R)-Lactate => Pyruvate. (R)-Lactate + 2 Ferricytochrome c <=> Pyruvate + 2 Ferrocytochrome c + 2 H+ (R00197, EC 1.1.2.4). Catalysed by D-lactate dehydrogenase (cytochrome): DK427_09465.
Oxaloacetate <=> Phosphoenolpyruvate. ATP + Oxaloacetate <=> ADP + Phosphoenolpyruvate + CO2 (R00341, EC 4.1.1.49). Catalysed by phosphoenolpyruvate carboxykinase (ATP): DK427_16305.
Phosphoenolpyruvate => Pyruvate. Nucleoside triphosphate + Pyruvate <=> NDP + Phosphoenolpyruvate (R02320, EC 2.7.1.40). Catalysed by pyruvate kinase: pyk.
(S)-Malate <=> Fumarate. (S)-Malate <=> Fumarate + H2O (R01082, EC 4.2.1.2). Catalysed by fumarate hydratase subunit alpha: DK427_21075; fumarate hydratase, class II: fumC (DK427_03000).
Fumarate => Succinate. Quinone + Succinate <=> Hydroquinone + Fumarate (R02164, EC 1.3.5.1). Catalysed by succinate dehydrogenase flavoprotein subunit: DK427_21085; succinate dehydrogenase iron-sulfur subunit: DK427_21055; succinate dehydrogenase subunit C: DK427_21060; succinate dehydrogenase subunit D: DK427_21070.
(S)-Malate <=> Oxaloacetate. (S)-Malate + FAD <=> Oxaloacetate + FADH2 (R01257, EC 1.1.5.4). Catalysed by malate dehydrogenase (quinone): mqo (DK427_19275).
(S)-Lactate => Pyruvate. (S)-Lactate + 2 Ferricytochrome c <=> Pyruvate + 2 Ferrocytochrome c + 2 H+ (R00196, EC 1.1.2.3). Catalysed by L-lactate dehydrogenase (cytochrome): DK427_02500.
Acetaldehyde <=> Acetate. Acetaldehyde + NADP+ + H2O <=> Acetate + NADPH + H+ (R00711, EC 1.2.1.-). Catalysed by aldehyde dehydrogenase: DK427_01295.
(R)-S-Lactoylglutathione => (R)-Lactate. (R)-S-Lactoylglutathione + H2O <=> Glutathione + (R)-Lactate (R01736, EC 3.1.2.6). Catalysed by hydroxyacylglutathione hydrolase: gloB (DK427_01920), DK427_21270.
(R)-Lactaldehyde <=> Methylglyoxal. (R)-Lactaldehyde + NAD+ <=> Methylglyoxal + NADH + H+ (R02527, EC 1.1.1.79). Catalysed by glyoxylate/hydroxypyruvate reductase: DK427_02445.
(R)-S-Lactoylglutathione <=> Methylglyoxal. (R)-S-Lactoylglutathione <=> Glutathione + Methylglyoxal (R02530, EC 4.4.1.5). Catalysed by lactoylglutathione lyase: DK427_20785, DK427_12350.
Ethanol <=> Acetaldehyde. Ethanol + 2 Ferricytochrome c <=> 2 Ferrocytochrome c + Acetaldehyde + 2 H+ (R05198, EC 1.1.2.8). Catalysed by alcohol dehydrogenase (cytochrome c): DK427_05470.
Ethanol <=> Acetaldehyde. Ethanol + 2 Ferricytochrome cL <=> Acetaldehyde + 2 Ferrocytochrome cL + 2 H+ (R09127, EC 1.1.2.7). Catalysed by methanol dehydrogenase (cytochrome c) subunit 1: DK427_25670; methanol dehydrogenase (cytochrome c) subunit 2: DK427_25655.

[Modules complete in this genome]
CAM (Crassulacean acid metabolism), dark (M00168)
Pyruvate oxidation, pyruvate => acetyl-CoA (M00307)
CAM (Crassulacean acid metabolism), light (M00169)
